Pathway: Homologous recombination - Brucella pseudintermedia
KEGG pathway bpsn03440
Organism: Brucella pseudintermedia (Prokaryotes > Bacteria > Alphaproteobacteria > Brucella)
Derived from the reference map by orthology, which does not show that the pathway is active here.
Class: Genetic Information Processing > Replication and repair

[Genes]
  recJ (NIK97_04105): single-stranded-DNA-specific exonuclease RecJ [K07462; EC 3.1.-.-]
  ssb (NIK97_02690): single-stranded DNA-binding protein [K03111]
  recF (NIK97_09395): DNA replication/repair protein RecF [K03629]
  recO (NIK97_00815): DNA repair protein RecO [K03584]
  recR (NIK97_09490): recombination mediator RecR [K06187]
  recA (NIK97_03760): recombinase RecA [K03553]
  polA (NIK97_10020): DNA polymerase I [K02335; EC 2.7.7.7]
  ruvA (NIK97_07105): Holliday junction branch migration protein RuvA [K03550]
  ruvB (NIK97_07100): Holliday junction branch migration DNA helicase RuvB [K03551; EC 5.6.2.4]
  ruvC (NIK97_07110): crossover junction endodeoxyribonuclease RuvC [K01159; EC 3.1.21.10]
  recG (NIK97_12495): ATP-dependent DNA helicase RecG [K03655; EC 5.6.2.4]
  dnaE (NIK97_01850): DNA polymerase III subunit alpha [K02337; EC 2.7.7.7]
  dnaN (NIK97_09390): DNA polymerase III subunit beta [K02338; EC 2.7.7.7]
  dnaN (NIK97_20640): DNA polymerase III subunit beta [K02338; EC 2.7.7.7]
  NIK97_09480: DNA polymerase III subunit gamma/tau [K02343; EC 2.7.7.7]
  holA (NIK97_08645): DNA polymerase III subunit delta [K02340; EC 2.7.7.7]
  NIK97_03295: DNA polymerase III subunit delta' [K02341; EC 2.7.7.7]
  NIK97_06585: 3'-5' exonuclease [K02342; EC 2.7.7.7]
  dnaQ (NIK97_08715): DNA polymerase III subunit epsilon [K02342; EC 2.7.7.7]
  NIK97_00945: DNA polymerase III subunit chi [K02339; EC 2.7.7.7]
  NIK97_07570: primosomal protein N' [K04066; EC 5.6.2.4]
